Organism: Solanum tuberosum
Source: MapMan bin assignment (PLAZA 5.0)

Genes assigned to this bin (1):
- LOC102587959 (ABC transporter B family member 19)

MapMan bin: Phytohormone action > auxin > transport > auxin efflux transporter (ABCB19)
Identifier: 11.2.4.3
Parent bin: Phytohormone action > auxin > transport
